A KEGG organism pathway
Organism: Methylomonas methanica (Prokaryotes > Bacteria > other Gammaproteobacteria > Methylomonas)
The steps and any description are KEGG's general ones. This genome's genes are matched to them by orthology.

Reaction sequence 1
1. Sulfate <=> Adenylyl sulfate. ATP + Sulfate <=> Diphosphate + Adenylyl sulfate (R00529, EC 2.7.7.4). Catalysed by sulfate adenylyltransferase subunit 1: Metme_0519; sulfate adenylyltransferase subunit 2: Metme_0520.
2. Adenylyl sulfate => 3'-Phosphoadenylyl sulfate. ATP + Adenylyl sulfate <=> ADP + 3'-Phosphoadenylyl sulfate (R00509, EC 2.7.1.25). Catalysed by adenylylsulfate kinase: Metme_3909.
3. 3'-Phosphoadenylyl sulfate => Sulfite. Thioredoxin + 3'-Phosphoadenylyl sulfate <=> Thioredoxin disulfide + Sulfite + Adenosine 3',5'-bisphosphate (R02021, EC 1.8.4.8). Catalysed by phosphoadenosine phosphosulfate reductase: Metme_3187.
4. Sulfite <=> Hydrogen sulfide. Hydrogen sulfide + 3 NADP+ + 3 H2O <=> Sulfite + 3 NADPH + 3 H+ (R00858, EC 1.8.1.2). Catalysed by sulfite reductase (NADPH) flavoprotein alpha-component: Metme_1629; sulfite reductase (NADPH) hemoprotein beta-component: Metme_0277.

Reaction sequence 2
1. L-Serine => O-Acetyl-L-serine. L-Serine + Acetyl-CoA <=> O-Acetyl-L-serine + CoA (R00586, EC 2.3.1.30). Catalysed by serine O-acetyltransferase: Metme_3106, Metme_3918.
2. O-Acetyl-L-serine + Hydrogen sulfide => L-Cysteine. O-Acetyl-L-serine + Hydrogen sulfide <=> L-Cysteine + Acetate (R00897, EC 2.5.1.47). Catalysed by cysteine synthase: Metme_2788.

Further reactions
  Thiosulfate => Sulfate. Thiosulfate + 5 H2O + 8 Ferricytochrome c <=> 2 Sulfate + 8 Ferrocytochrome c + 10 H+ (R10151). Catalysed by sulfur-oxidizing protein SoxY: Metme_2291, Metme_3911; sulfur-oxidizing protein SoxZ: Metme_2290.
  Hydrogen sulfide => Sulfur. Hydrogen sulfide + 2 Ferricytochrome c <=> Sulfur + 2 Ferrocytochrome c + 2 H+ (R09499, EC 1.8.2.3). Catalysed by sulfide dehydrogenase [flavocytochrome c] flavoprotein chain: Metme_2643; cytochrome subunit of sulfide dehydrogenase: Metme_2644.
  O-Succinyl-L-homoserine + Hydrogen sulfide => Succinate + L-Homocysteine. O-Succinyl-L-homoserine + Hydrogen sulfide <=> L-Homocysteine + Succinate (R01288, EC 2.5.1.-). Catalysed by O-succinylhomoserine sulfhydrylase: Metme_0612.
  Hydrogen sulfide => Polysulfide. n Hydrogen sulfide + n Quinone <=> Polysulfide + n Hydroquinone (R10152, EC 1.8.5.4). Catalysed by sulfide:quinone oxidoreductase: Metme_1813, Metme_3954.
  Methanethiol => Hydrogen sulfide. Methanethiol + Oxygen + H2O <=> Hydrogen sulfide + Formaldehyde + Hydrogen peroxide (R01851, EC 1.8.3.4). Catalysed by methanethiol oxidase: Metme_4384.
  Thiosulfate => Sulfite. Thiosulfate + Cyanide ion <=> Sulfite + Thiocyanate (R01931, EC 2.8.1.1). Catalysed by thiosulfate/3-mercaptopyruvate sulfurtransferase: Metme_0789, Metme_1095; thiosulfate sulfurtransferase: Metme_1440.
  L-Homoserine => O-Succinyl-L-homoserine. Succinyl-CoA + L-Homoserine <=> CoA + O-Succinyl-L-homoserine (R01777, EC 2.3.1.46). Catalysed by homoserine O-succinyltransferase/O-acetyltransferase: Metme_0886.

This pathway is Sulfur metabolism - Methylomonas methanica.
KEGG pathway mmt00920
Class: Metabolism > Energy metabolism

Sulfur is an essential element for life and the metabolism of organic sulfur compounds plays an important role in the global sulfur cycle. Sulfur occurs in various oxidation states ranging from +6 in sulfate to -2 in sulfide (H2S). Sulfate reduction can occur in both an energy consuming assimilatory pathway and an energy producing dissimilatory pathway. The assimilatory pathway, which is found in a wide range of organisms, produces reduced sulfur compounds for the biosynthesis of S-containing amino acids and does not lead to direct excretion of sulfide. In the dissimilatory pathway, which is restricted to obligatory anaerobic bacterial and archaeal lineages, sulfate (or sulfur) is the terminal electron acceptor of the respiratory chain producing large quantities of inorganic sulfide. Both pathways start from the activation of sulfate by reaction with ATP to form adenylyl sulfate (APS). In the assimilatory pathway APS is converted to 3'-phosphoadenylyl sulfate (PAPS) and then reduced to sulfite, and sulfite is further reduced to sulfide by the assimilatory sulfite reductase. In the dissimilatory pathway APS is directly reduced to sulfite, and sulfite is further reduced to sulfide by the dissimilatory sulfite reductase. The capacity for oxidation of sulfur is quite widespread among bacteria and archaea, comprising phototrophs and chemolithoautotrophs. The SOX (sulfur-oxidation) system is a well-known sulfur oxidation pathway and is found in both photosynthetic and non-photosynthetic sulfur-oxidizing bacteria. Green sulfur bacteria and purple sulfur bacteria carry out anoxygenic photosynthesis with reduced sulfur compounds such as sulfide and elemental sulfur, as well as thiosulfate (in some species with the SOX system), as the electron donor for photoautotrophic growth. In some chemolithoautotrophic sulfur oxidizers (such as Thiobacillus denitrificans), it has been suggested that dissimilatory sulfur reduction enzymes operate in the reverse direction, forming a sulfur oxidation pathway from sulfite to APS and then to sulfate.

Modules complete in this genome
  Cysteine biosynthesis, serine => cysteine (M00021)
  Assimilatory sulfate reduction, sulfate => H2S (M00176)
  Sulfide oxidation, sulfide => sulfur (M00985)
